Fatty acid biosynthesis in Flavobacterium degerlachei

Class: Lipid metabolism. Proteins placed by automatic annotation (unreviewed entries).

Member: enoyl-[acyl-carrier-protein] reductase (NADH) (EC 1.3.1.9); trans-2-enoyl-CoA reductase (NAD(+)) (EC 1.3.1.44). Genes: fabV (SAMN05444338_1087, A0A1H2ZUZ7)
  a 2,3-saturated acyl-[ACP] + NAD(+) = a (2E)-enoyl-[ACP] + NADH + H(+) [RHEA:10240]
  a 2,3-saturated acyl-CoA + NAD(+) = a (2E)-enoyl-CoA + NADH + H(+) [RHEA:18177]
Member: beta-ketoacyl-[acyl-carrier-protein] synthase III (EC 2.3.1.180). Genes: fabH (SAMN05444338_104221, A0A1H2W3I1), fabH (SAMN05444338_11243, A0A1H3CY41)
  malonyl-[ACP] + acetyl-CoA + H(+) = 3-oxobutanoyl-[ACP] + CO2 + CoA [RHEA:12080]
Member: 3-oxoacyl-[acyl-carrier-protein] reductase (EC 1.1.1.100). Genes: SAMN05444338_10374 (A0A1H2U327)
  a (3R)-hydroxyacyl-[ACP] + NADP(+) = a 3-oxoacyl-[ACP] + NADPH + H(+) [RHEA:17397]
Member: beta-ketoacyl-[acyl-carrier-protein] synthase I (EC 2.3.1.41); beta-ketoacyl-[acyl-carrier-protein] synthase II (EC 2.3.1.179). Genes: SAMN05444338_101452 (A0A1H2RLJ9)
  a fatty acyl-[ACP] + malonyl-[ACP] + H(+) = a 3-oxoacyl-[ACP] + holo-[ACP] + CO2 [RHEA:22836]
  (9Z)-hexadecenoyl-[ACP] + malonyl-[ACP] + H(+) = 3-oxo-(11Z)-octadecenoyl-[ACP] + holo-[ACP] + CO2 [RHEA:55040]
Other members. Genes: acpP (SAMN05444338_101453, A0A1H2RM22), SAMN05444338_11244 (A0A1H3D028)
